L-homocysteine biosynthesis in Nocardioides luti

Class: Amino-acid biosynthesis. Proteins placed by automatic annotation (unreviewed entries).

Sub-pathway: L-homocysteine from S-adenosyl-L-homocysteine
Step 1 of 1: adenosylhomocysteinase (EC 3.13.2.1). Genes: ahcY (H5V45_16920, A0A7X0RIL6)
  S-adenosyl-L-homocysteine + H2O = L-homocysteine + adenosine [RHEA:21708]
